Organism: Bos taurus

Receptors in cell-cell communication lists:
1. IL10RA: listed by ConnectomeDB2025; inferred from the human pair; PMID 10231374, 11485736, 11717514, 7759550, 8248239
2. IL10RB: listed by ConnectomeDB2025; inferred from the human pair; PMID 9312047

Ligand: IL10
Protein name: Interleukin-10